Photobacterium_phosphoreum_S48_bc43__testmultiplegenomes.RAST.fbamodel (TheMEMOLab/SalmonMicrobialGenomeAtlas_SMGA): Nitrogen metabolism
Organism: Photobacterium phosphoreum
6 reactions and 11 genes.
The model file names no subsystems; reactions are grouped by the subsystem or pathway that their identifiers have in BiGG, VMH, KEGG or MetaCyc, so a group may be only a fragment of its pathway.

1. nitrous oxide NAD plus oxidoreductase, EC 1.7.1.14
   NADH + H+ + 2 NO -> H2O + NAD + Nitrous oxide  (cytosol_0)
   Genes: Photobacterium_phosphoreum_S48_bc43__testmultiplegenomes.RAST.CDS.3498

2. ammonium-hydroxide:NADP+ oxidoreductase, EC 1.6.6.-, 1.7.1.15, 1.7.1.4
   3 NADH + 5 H+ + Nitrite -> 2 H2O + 3 NAD + NH3  (cytosol_0)
   Genes: (Photobacterium_phosphoreum_S48_bc43__testmultiplegenomes.RAST.CDS.2208 or Photobacterium_phosphoreum_S48_bc43__testmultiplegenomes.RAST.CDS.2209 or Photobacterium_phosphoreum_S48_bc43__testmultiplegenomes.RAST.CDS.1140) and (Photobacterium_phosphoreum_S48_bc43__testmultiplegenomes.RAST.CDS.1141 or Photobacterium_phosphoreum_S48_bc43__testmultiplegenomes.RAST.CDS.2210) and (Photobacterium_phosphoreum_S48_bc43__testmultiplegenomes.RAST.CDS.1137 or Photobacterium_phosphoreum_S48_bc43__testmultiplegenomes.RAST.CDS.1136)

3. carbonate hydro lyase carbon dioxide forming, EC 4.2.1.1
   H+ + H2CO3 <-> H2O + CO2  (cytosol_0)
   Genes: Photobacterium_phosphoreum_S48_bc43__testmultiplegenomes.RAST.CDS.3107 or Photobacterium_phosphoreum_S48_bc43__testmultiplegenomes.RAST.CDS.415

4. Nitrite reductase NADPH, EC 1.7.1.4
   3 NADPH + 5 H+ + Nitrite -> 2 H2O + 3 NADP + NH3  (cytosol_0)
   Genes: (Photobacterium_phosphoreum_S48_bc43__testmultiplegenomes.RAST.CDS.2210 or Photobacterium_phosphoreum_S48_bc43__testmultiplegenomes.RAST.CDS.1141) or (Photobacterium_phosphoreum_S48_bc43__testmultiplegenomes.RAST.CDS.2209 or Photobacterium_phosphoreum_S48_bc43__testmultiplegenomes.RAST.CDS.1140 or Photobacterium_phosphoreum_S48_bc43__testmultiplegenomes.RAST.CDS.2208)

5. carbamate hydro-lyase, EC 3.5.1.110, 4.2.1.104
   2 H+ + Carbamate -> CO2 + NH3  (cytosol_0)
   Genes: unknown gene

6. ammonia NAD plus oxidoreductase, EC 1.7.1.10, 1.7.99.1
   H2O + NAD + NH3 <-> NADH + 2 H+ + Hydroxylamine  (cytosol_0)
   Genes: Photobacterium_phosphoreum_S48_bc43__testmultiplegenomes.RAST.CDS.4785

Genes: Photobacterium_phosphoreum_S48_bc43__testmultiplegenomes.RAST.CDS.3498, Photobacterium_phosphoreum_S48_bc43__testmultiplegenomes.RAST.CDS.2208, Photobacterium_phosphoreum_S48_bc43__testmultiplegenomes.RAST.CDS.2209, Photobacterium_phosphoreum_S48_bc43__testmultiplegenomes.RAST.CDS.1140, Photobacterium_phosphoreum_S48_bc43__testmultiplegenomes.RAST.CDS.1141, Photobacterium_phosphoreum_S48_bc43__testmultiplegenomes.RAST.CDS.2210, Photobacterium_phosphoreum_S48_bc43__testmultiplegenomes.RAST.CDS.1137, Photobacterium_phosphoreum_S48_bc43__testmultiplegenomes.RAST.CDS.1136, Photobacterium_phosphoreum_S48_bc43__testmultiplegenomes.RAST.CDS.3107, Photobacterium_phosphoreum_S48_bc43__testmultiplegenomes.RAST.CDS.415, Photobacterium_phosphoreum_S48_bc43__testmultiplegenomes.RAST.CDS.4785